UMP biosynthesis via salvage pathway in Mageeibacillus indolicus UPII9-5

Class: Pyrimidine metabolism. Proteins placed by automatic annotation (unreviewed entries).

Sub-pathway: UMP from uracil
Step 1 of 1: uracil phosphoribosyltransferase (EC 2.4.2.9). Genes: upp (HMPREF0868_0709, D3R1H2)
  UMP + diphosphate = 5-phospho-alpha-D-ribose 1-diphosphate + uracil [RHEA:13017]
